DTDP-L-rhamnose biosynthesis in Marinomonas hwangdonensis

Class: Carbohydrate biosynthesis. Proteins placed by automatic annotation (unreviewed entries).

Member: dTDP-4-dehydrorhamnose 3,5-epimerase (EC 5.1.3.13). Genes: rfbC (EBI00_13935, A0A3M8PZ64)
  dTDP-4-dehydro-6-deoxy-alpha-D-glucose = dTDP-4-dehydro-beta-L-rhamnose [RHEA:16969]
Member: dTDP-4-dehydrorhamnose reductase (EC 1.1.1.133). Genes: rfbD (EBI00_13940, A0A3M8PYB9), EBI00_05230 (A0A3M8Q8E0)
  dTDP-beta-L-rhamnose + NADP(+) = dTDP-4-dehydro-beta-L-rhamnose + NADPH + H(+) [RHEA:21796]
